# Pentose phosphate pathway - Rathayibacter iranicus
KEGG pathway ria00030
Organism: Rathayibacter iranicus (Prokaryotes > Bacteria > Actinomycetota > Rathayibacter)
Genes are placed on KEGG's reference pathway by orthology. The organism may not use every step.
Class: Metabolism > Carbohydrate metabolism

## Pentose phosphate pathway (Pentose phosphate cycle) (module M00004, complete in this genome)
(1) beta-D-Glucose 6-phosphate => D-Glucono-1,5-lactone 6-phosphate. beta-D-Glucose 6-phosphate + NADP+ <=> D-Glucono-1,5-lactone 6-phosphate + NADPH + H+ (R02736, EC 1.1.1.363, 1.1.1.49). Catalysed by glucose-6-phosphate 1-dehydrogenase: C7V51_01175, zwf (C7V51_02255), C7V51_04125. Alternatively: beta-D-Glucose 6-phosphate + NAD+ <=> D-Glucono-1,5-lactone 6-phosphate + NADH + H+ (R10907, EC 1.1.1.363). Catalysed by glucose-6-phosphate 1-dehydrogenase: C7V51_01175, zwf, C7V51_04125.
(2) D-Glucono-1,5-lactone 6-phosphate => 6-Phospho-D-gluconate. D-Glucono-1,5-lactone 6-phosphate + H2O <=> 6-Phospho-D-gluconate (R02035, EC 3.1.1.31). Catalysed by 6-phosphogluconolactonase: pgl (C7V51_04115).
(3) 6-Phospho-D-gluconate => D-Ribulose 5-phosphate. 6-Phospho-D-gluconate + NADP+ <=> D-Ribulose 5-phosphate + CO2 + NADPH + H+ (R01528, EC 1.1.1.44). Catalysed by 6-phosphogluconate dehydrogenase: C7V51_00515, gnd (C7V51_12315). Alternatively: 6-Phospho-D-gluconate + NAD+ <=> D-Ribulose 5-phosphate + CO2 + NADH + H+ (R10221, EC 1.1.1.343). Catalysed by 6-phosphogluconate dehydrogenase: C7V51_00515, gnd.
(4) D-Ribulose 5-phosphate <=> D-Xylulose 5-phosphate (R01529, EC 5.1.3.1). Catalysed by ribulose-phosphate 3-epimerase: rpe (C7V51_03805).
(5) From the product of step 3: D-Ribulose 5-phosphate <=> D-Ribose 5-phosphate. D-Ribose 5-phosphate <=> D-Ribulose 5-phosphate (R01056, EC 5.3.1.6). Catalysed by ribose 5-phosphate isomerase B: C7V51_04865.
(6) D-Ribose 5-phosphate + D-Xylulose 5-phosphate <=> Sedoheptulose 7-phosphate + D-Glyceraldehyde 3-phosphate. Sedoheptulose 7-phosphate + D-Glyceraldehyde 3-phosphate <=> D-Ribose 5-phosphate + D-Xylulose 5-phosphate (R01641, EC 2.2.1.1). Catalysed by transketolase: C7V51_04140.
(7) Sedoheptulose 7-phosphate + D-Glyceraldehyde 3-phosphate <=> D-Erythrose 4-phosphate + D-Fructose 6-phosphate (R08575, EC 2.2.1.2). Catalysed by transaldolase: tal (C7V51_04135).
(8) D-Erythrose 4-phosphate + D-Xylulose 5-phosphate <=> D-Fructose 6-phosphate + D-Glyceraldehyde 3-phosphate. D-Fructose 6-phosphate + D-Glyceraldehyde 3-phosphate <=> D-Erythrose 4-phosphate + D-Xylulose 5-phosphate (R01067, EC 2.2.1.1). Catalysed by transketolase: C7V51_04140.
(9) D-Fructose 6-phosphate <=> alpha-D-Glucose 6-phosphate. alpha-D-Glucose 6-phosphate <=> D-Fructose 6-phosphate (R13199, EC 5.3.1.9). Catalysed by glucose-6-phosphate isomerase: C7V51_04130.
(10) alpha-D-Glucose 6-phosphate <=> beta-D-Glucose 6-phosphate (R02739, EC 5.3.1.9). Catalysed by glucose-6-phosphate isomerase: C7V51_04130.

## Formaldehyde assimilation, ribulose monophosphate pathway (module M00345, complete in this genome)
(1) D-Ribulose 5-phosphate + Formaldehyde <=> D-arabino-Hex-3-ulose 6-phosphate (R05338, EC 4.1.2.43). Catalysed by 3-hexulose-6-phosphate synthase: C7V51_11565.
(2) D-arabino-Hex-3-ulose 6-phosphate <=> D-Fructose 6-phosphate (R05339, EC 5.3.1.27). Catalysed by 6-phospho-3-hexuloisomerase: C7V51_11570.
(3) D-Fructose 6-phosphate => D-Fructose 1,6-bisphosphate. ATP + D-Fructose 6-phosphate <=> ADP + D-Fructose 1,6-bisphosphate (R00756, EC 2.7.1.11). Catalysed by ATP-dependent phosphofructokinase / diphosphate-dependent phosphofructokinase: C7V51_10265.
(4) D-Fructose 1,6-bisphosphate <=> D-Glyceraldehyde 3-phosphate. D-Fructose 1,6-bisphosphate <=> Glycerone phosphate + D-Glyceraldehyde 3-phosphate (R01068, EC 4.1.2.13). Catalysed by fructose-bisphosphate aldolase, class II: C7V51_07300.

## Further reactions
2-Dehydro-3-deoxy-6-phospho-D-gluconate <=> D-Glyceraldehyde 3-phosphate + Pyruvate (R05605, EC 4.1.2.14). Catalysed by 2-dehydro-3-deoxyphosphogluconate aldolase / (4S)-4-hydroxy-2-oxoglutarate aldolase: C7V51_00525.
D-Ribose 5-phosphate <=> 5-Phospho-alpha-D-ribose 1-diphosphate. ATP + D-Ribose 5-phosphate <=> AMP + 5-Phospho-alpha-D-ribose 1-diphosphate (R01049, EC 2.7.6.1). Catalysed by ribose-phosphate pyrophosphokinase: C7V51_00400, C7V51_11700.
D-Fructose 6-phosphate <=> D-Fructose 1,6-bisphosphate. Diphosphate + D-Fructose 6-phosphate <=> Orthophosphate + D-Fructose 1,6-bisphosphate (R00764, EC 2.7.1.90). Catalysed by ATP-dependent phosphofructokinase / diphosphate-dependent phosphofructokinase: C7V51_10265.
D-Fructose 1,6-bisphosphate => D-Fructose 6-phosphate. D-Fructose 1,6-bisphosphate + H2O <=> D-Fructose 6-phosphate + Orthophosphate (R00762, EC 3.1.3.11). Catalysed by fructose-1,6-bisphosphatase II: glpX (C7V51_07295), glpX (C7V51_15385).
alpha-D-Glucose 6-phosphate <=> beta-D-Fructose 6-phosphate (R02740, EC 5.3.1.9). Catalysed by glucose-6-phosphate isomerase: C7V51_04130.
D-Gluconic acid => 6-Phospho-D-gluconate. ATP + D-Gluconic acid <=> ADP + 6-Phospho-D-gluconate (R01737, EC 2.7.1.12). Catalysed by gluconokinase: C7V51_02180.
D-Glucono-1,5-lactone => D-Gluconic acid. D-Glucono-1,5-lactone + H2O <=> D-Gluconic acid (R01519, EC 3.1.1.17). Catalysed by gluconolactonase: C7V51_11310.
D-Ribose <=> D-Ribose 5-phosphate. ATP + D-Ribose <=> ADP + D-Ribose 5-phosphate (R01051, EC 2.7.1.15). Catalysed by ribokinase: C7V51_09730.
alpha-D-Ribose 1-phosphate <=> D-Ribose 5-phosphate (R01057, EC 5.4.2.2). Catalysed by phosphoglucomutase: C7V51_09710.
2-Deoxy-D-ribose 5-phosphate <=> D-Glyceraldehyde 3-phosphate. 2-Deoxy-D-ribose 5-phosphate <=> D-Glyceraldehyde 3-phosphate + Acetaldehyde (R01066, EC 4.1.2.4). Catalysed by deoxyribose-phosphate aldolase: deoC (C7V51_10800).
Deoxyribose <=> 2-Deoxy-D-ribose 5-phosphate. 2-Deoxy-D-ribose 5-phosphate + ADP <=> Deoxyribose + ATP (R02750, EC 2.7.1.15). Catalysed by ribokinase: C7V51_09730.

## Modules complete in this genome
Formaldehyde assimilation, ribulose monophosphate pathway (M00345)
Pentose phosphate pathway (Pentose phosphate cycle) (M00004)
PRPP biosynthesis, ribose-5P => PRPP (M00005)
Pentose phosphate pathway, oxidative phase, glucose-6P => ribulose-5P (M00006)
Pentose phosphate pathway, non-oxidative phase, fructose-6P => ribose-5P (M00007)
